A KEGG organism pathway
Organism: Glutamicibacter creatinolyticus (Prokaryotes > Bacteria > Actinomycetota > Glutamicibacter)
The steps and any description are KEGG's general ones. This genome's genes are matched to them by orthology.

[Reactions]
- (6Z,9Z,12Z,15Z,18Z,21Z)-Tetracosahexaenoyl-CoA => (2E,6Z,9Z,12Z,15Z,18Z,21Z)-Tetracosaheptaenoyl-CoA. (6Z,9Z,12Z,15Z,18Z,21Z)-Tetracosahexaenoyl-CoA + Oxygen <=> (2E,6Z,9Z,12Z,15Z,18Z,21Z)-Tetracosaheptaenoyl-CoA + Hydrogen peroxide (R07934, EC 1.3.3.6). Catalysed by acyl-CoA oxidase: GcLGCM259_1388.
- (6Z,9Z,12Z,15Z,18Z)-Tetracosapentaenoyl-CoA => (2E,6Z,9Z,12Z,15Z,18Z)-Tetracosahexaenoyl-CoA. (6Z,9Z,12Z,15Z,18Z)-Tetracosapentaenoyl-CoA + Oxygen <=> (2E,6Z,9Z,12Z,15Z,18Z)-Tetracosahexaenoyl-CoA + Hydrogen peroxide (R07950, EC 1.3.3.6). Catalysed by acyl-CoA oxidase: GcLGCM259_1388.
- Palmitoyl-CoA => Hexadecanoic acid. Palmitoyl-CoA + H2O <=> CoA + Hexadecanoic acid (R01274, EC 3.1.2.2, 3.1.2.20, 3.1.2.-). Catalysed by acyl-CoA thioesterase I: GcLGCM259_1014; acyl-CoA thioesterase II: tesB (GcLGCM259_1638).

The pathway described above: Biosynthesis of unsaturated fatty acids - Glutamicibacter creatinolyticus
KEGG pathway gcr01040
Class: Metabolism > Lipid metabolism
